Organism: Chromohalobacter israelensis DSM 3043. Proteins placed by automatic annotation (unreviewed entries).

Sub-pathway: L-histidine from 5-phospho-alpha-D-ribose 1-diphosphate
Step 5 of 9: imidazole glycerol-phosphate synthase (EC 4.3.2.10); glutaminase (EC 3.5.1.2). Genes: hisH (Csal_0518, Q1R078)
  5-[(5-phospho-1-deoxy-D-ribulos-1-ylimino)methylamino]-1-(5-phospho-beta-D-ribosyl)imidazole-4-carboxamide + L-glutamine = D-erythro-1-(imidazol-4-yl)glycerol 3-phosphate + 5-amino-1-(5-phospho-beta-D-ribosyl)imidazole-4-carboxamide + L-glutamate + H(+) [RHEA:24793]
  L-glutamine + H2O = L-glutamate + NH4(+) [RHEA:15889]
Step 9 of 9: histidinol dehydrogenase (EC 1.1.1.23). Genes: hisD (Csal_2212, Q1QVE5)
  L-histidinol + 2 NAD(+) + H2O = L-histidine + 2 NADH + 3 H(+) [RHEA:20641]

Pathway: L-histidine biosynthesis (amino-acid biosynthesis) in Chromohalobacter israelensis DSM 3043.
